Ribosome 50S subunit in Fervidobacterium pennivorans DSM 9078

Genome GCF_000235405.2 (Thermotogota); 33 of 33 orthologous groups present.

- RplA, Ribosomal protein L1 (COG0081): FERPE_RS05740 (WP_014451709.1, 235 aa)
- RplB, Ribosomal protein L2 (COG0090): FERPE_RS06930 (WP_014451925.1, 275 aa)
- RplC, Ribosomal protein L3 (COG0087): FERPE_RS06945 (WP_041262863.1, 209 aa)
- RplD, Ribosomal protein L4 (COG0088): FERPE_RS06940 (WP_014451927.1, 223 aa)
- RplE, Ribosomal protein L5 (COG0094): FERPE_RS06885 (WP_014451916.1, 184 aa)
- RplF, Ribosomal protein L6P/L9E (COG0097): FERPE_RS06870 (WP_014451913.1, 184 aa)
- RplI, Ribosomal protein L9 (COG0359): FERPE_RS07035 (WP_014451943.1, 150 aa)
- RplJ, Ribosomal protein L10 (COG0244): FERPE_RS10120 (WP_014452531.1, 182 aa)
- RplK, Ribosomal protein L11 (COG0080): FERPE_RS05745 (WP_014451710.1, 141 aa)
- RplL, Ribosomal protein L7/L12 (COG0222): FERPE_RS10115 (WP_014452530.1, 129 aa)
- RplM, Ribosomal protein L13 (COG0102): FERPE_RS00480 (WP_014450726.1, 148 aa)
- RplN, Ribosomal protein L14 (COG0093): FERPE_RS06895 (WP_014451918.1, 122 aa)
- RplO, Ribosomal protein L15 (COG0200): FERPE_RS06850 (WP_014451909.1, 151 aa)
- RplP, Ribosomal protein L16/L10AE (COG0197): FERPE_RS06910 (WP_014451921.1, 142 aa)
- RplQ, Ribosomal protein L17 (COG0203): FERPE_RS06800 (WP_014451899.1, 128 aa)
- RplR, Ribosomal protein L18 (COG0256): FERPE_RS06865 (WP_014451912.1, 122 aa)
- RplS, Ribosomal protein L19 (COG0335): FERPE_RS04555 (WP_280985158.1, 113 aa)
- RplT, Ribosomal protein L20 (COG0292): FERPE_RS01190 (WP_014450860.1, 118 aa)
- RplU, Ribosomal protein L21 (COG0261): FERPE_RS00460 (WP_014450722.1, 105 aa)
- RplV, Ribosomal protein L22 (COG0091): FERPE_RS06920 (WP_014451923.1, 149 aa)
- RplW, Ribosomal protein L23 (COG0089): FERPE_RS06935 (WP_014451926.1, 100 aa)
- RplX, Ribosomal protein L24 (COG0198): FERPE_RS06890 (WP_014451917.1, 107 aa)
- RplY, Ribosomal protein L25 (general stress protein Ctc) (COG1825): FERPE_RS04325 (WP_014451435.1, 219 aa)
- RpmA, Ribosomal protein L27 (COG0211): FERPE_RS00470 (WP_041262745.1, 89 aa)
- RpmB, Ribosomal protein L28 (COG0227): FERPE_RS06230 (WP_014451792.1, 73 aa)
- RpmC, Ribosomal protein L29 (COG0255): FERPE_RS06905 (WP_014451920.1, 66 aa)
- RpmD, Ribosomal protein L30/L7E (COG1841): FERPE_RS06855 (WP_014451910.1, 61 aa)
- RpmE, Ribosomal protein L31 (COG0254): FERPE_RS02065 (WP_014451024.1, 70 aa)
- RpmF, Ribosomal protein L32 (COG0333): FERPE_RS05165 (WP_014451598.1, 60 aa)
- RpmG, Ribosomal protein L33 (COG0267): FERPE_RS05765 (WP_014451713.1, 49 aa)
- RpmH, Ribosomal protein L34 (COG0230): FERPE_RS06100 (WP_014451771.1, 44 aa)
- RpmI, Ribosomal protein L35 (COG0291): FERPE_RS01195 (WP_014450861.1, 67 aa)
- RpmJ, Ribosomal protein L36 (COG0257): FERPE_RS06825 (WP_014451904.1, 38 aa)
